Clusters of the STRING functional association network
Organism: Sorghum bicolor

Mostly uncharacterized, incl. Plastid division protein PDV1/PDV2, and Protein of unknown function DUF1138: A0A1B6P5T1, A0A1B6PEJ3, A0A1B6Q4W6, A0A1W0VYD8, A0A1Z5RLZ7, C5WQ15_SORBI, C5WRP2_SORBI, C5XDY4_SORBI, C5XGH8_SORBI, C5XMW6_SORBI, C5YR65_SORBI, C5Z2T8_SORBI
Mixed, incl. Protein of unknown function DUF1138, and G-box binding factor 1-like, bZIP domain, plant: A0A1B6PEJ3, A0A1W0VYD8, C5XDY4_SORBI, C5XMW6_SORBI, C5Z2T8_SORBI
Mixed, incl. Transcription factor RADIALIS-like, and Protein of unknown function (DUF3339): A0A1B6P5T1, A0A1B6Q4W6, C5WQ15_SORBI, C5WRP2_SORBI, C5XGH8_SORBI
Mixed, incl. Protein of unknown function DUF1138, and Protein of unknown function (DUF3339): A0A1B6PBT1, A0A1W0VRW7, A0A1W0W179, C5XXA3_SORBI, C5YFT5_SORBI
Mostly uncharacterized, incl. Choline transport, and Uncharacterised conserved protein UCP009193: A0A1B6Q6K8, A0A1W0VZP4, A0A1Z5RCX2, A0A1Z5S6L1, C5WUW7_SORBI, C5X2Z3_SORBI, C5X591_SORBI, C5X9M3_SORBI, C5XAM7_SORBI, C5Y8S1_SORBI, C5YAL9_SORBI
Mixed, incl. Protein-lysine N-methyltransferase Efm4/METTL10, and Carboxyterminal post-translational modifications of tubulin: A0A1B6PAS0, A0A1B6Q0Z6, A0A1Z5RE10, C5WVS3_SORBI, C5X141_SORBI, C5X9P5_SORBI, C5XE77_SORBI, C5XGT9_SORBI, C5YKL8_SORBI, Sb2635s002010
Mixed, incl. Choline transport, and Uncharacterised conserved protein UCP009193: A0A1B6Q6K8, A0A1W0VZP4, C5WUW7_SORBI, C5X9M3_SORBI, C5XAM7_SORBI, C5YAL9_SORBI
Mixed, incl. SPOC domain, and FLC EXPRESSOR/FLX-like: A0A194YJ63, A0A1B6QBC6, A0A1W0W4E5, A0A1Z5S473, C5X5E6_SORBI, C5YRP7_SORBI
Mixed, incl. Protein-lysine N-methyltransferase Efm4/METTL10, and Carboxyterminal post-translational modifications of tubulin: A0A1B6PAS0, C5WVS3_SORBI, C5X141_SORBI, C5XGT9_SORBI, C5YKL8_SORBI
Transcription facto Tfc3-like, and Transcription factor TFIIIC complex: A0A194YR29, A0A1B6PKM7, A0A1B6Q739, A0A1Z5S4R8, C5XYT9_SORBI
Mixed, incl. FCERI mediated MAPK activation, and Clathrin coat assembly: A0A1B6PA85, A0A1B6PQ90, A0A1W0VZ39, C5XB37_SORBI, C5XQI7_SORBI
Mixed, incl. High-affinity nitrate transporter, and Interactor of constitutive active ROPs: A0A1B6P9C4, A0A1B6PLL4, A0A1W0VWW2, A0A1W0VZK7, C5WQX1_SORBI, C5X081_SORBI, C5XKR8_SORBI, C5XWK0_SORBI, C5XXA8_SORBI, C5Z775_SORBI
High-affinity nitrate transporter, and Interactor of constitutive active ROPs: A0A1B6P9C4, A0A1B6PLL4, C5XKR8_SORBI, C5XWK0_SORBI, C5Z775_SORBI
Mostly uncharacterized, incl. Terpene synthase family, metal binding domain, and Microtubule-binding protein TANGLED1: SORBI_K005200, A0A194YL41, A0A194YRY1, A0A1B6P8B5, A0A1B6PD45, A0A1B6PEK3, A0A1B6PRS9, A0A1B6PS52, A0A1B6Q1Q8, A0A1B6QBG6, A0A1B6QH77, A0A1W0VTC8, A0A1W0W2N1, A0A1Z5R1X8, A0A1Z5R3E5, A0A1Z5R3R2, A0A1Z5R5V5, A0A1Z5R7W3, A0A1Z5RBH8, A0A1Z5RJH7, A0A1Z5RJU8, A0A1Z5RNC0, A0A1Z5RQD9, C5WPD8_SORBI, C5WZF0_SORBI, C5X3X9_SORBI, C5XBB5_SORBI, C5XFD8_SORBI, C5XGD1_SORBI, C5XLU3_SORBI, C5XNE6_SORBI, C5XPI4_SORBI, C5XTE3_SORBI, C5XTJ2_SORBI, C5XWU3_SORBI, C5XXU9_SORBI, C5XXV0_SORBI, C5XZV9_SORBI, C5Y373_SORBI, C5YFT8_SORBI, C5YG98_SORBI, C5YI50_SORBI, C5YP68_SORBI, C5YSR5_SORBI, C5Z0T7_SORBI, C5Z1P2_SORBI, C5Z6D3_SORBI, C5Z6V2_SORBI, C5Z7N0_SORBI
Mostly uncharacterized, incl. Microtubule-binding protein TANGLED1, and Protein LITTLE ZIPPER: SORBI_K005200, A0A194YRY1, A0A1B6PRS9, A0A1B6PS52, A0A1B6Q1Q8, A0A1B6QBG6, A0A1B6QH77, A0A1W0VTC8, A0A1Z5R1X8, A0A1Z5R3E5, A0A1Z5R5V5, A0A1Z5RJU8, A0A1Z5RQD9, C5X3X9_SORBI, C5XBB5_SORBI, C5XGD1_SORBI, C5XLU3_SORBI, C5XNE6_SORBI, C5XPI4_SORBI, C5XTE3_SORBI, C5XTJ2_SORBI, C5XZV9_SORBI, C5Y373_SORBI, C5YFT8_SORBI, C5YG98_SORBI, C5Z0T7_SORBI, C5Z1P2_SORBI, C5Z6D3_SORBI
Mostly uncharacterized, incl. Protein LITTLE ZIPPER, and Microtubule-binding protein TANGLED1: A0A1B6PRS9, A0A1B6PS52, A0A1B6Q1Q8, A0A1B6QBG6, A0A1B6QH77, A0A1W0VTC8, A0A1Z5R1X8, A0A1Z5R5V5, A0A1Z5RJU8, A0A1Z5RQD9, C5X3X9_SORBI, C5XBB5_SORBI, C5XGD1_SORBI, C5XNE6_SORBI, C5XTE3_SORBI, C5XTJ2_SORBI, C5XZV9_SORBI, C5Y373_SORBI, C5YFT8_SORBI, C5YG98_SORBI, C5Z0T7_SORBI, C5Z1P2_SORBI, C5Z6D3_SORBI
Mostly uncharacterized, incl. Microtubule-binding protein TANGLED1, and Protein LITTLE ZIPPER: A0A1B6PRS9, A0A1B6PS52, A0A1W0VTC8, A0A1Z5R1X8, A0A1Z5R5V5, A0A1Z5RQD9, C5XGD1_SORBI, C5XNE6_SORBI, C5XZV9_SORBI, C5YFT8_SORBI, C5YG98_SORBI, C5Z6D3_SORBI
Mixed, incl. Protein LITTLE ZIPPER, and PLAT/LH2 domain superfamily: A0A1Z5R5V5, A0A1Z5RQD9, C5XNE6_SORBI, C5YFT8_SORBI, C5Z6D3_SORBI
Mixed, incl. Anaerobic respiration, and LURP-one-related: A0A1B6QH77, C5XBB5_SORBI, C5XTJ2_SORBI, C5Z0T7_SORBI, C5Z1P2_SORBI
Mixed, incl. Microtubule-binding protein TANGLED1, and U1-like zinc finger: SORBI_K005200, A0A194YRY1, A0A1Z5R3E5, C5XLU3_SORBI, C5XPI4_SORBI
Mostly uncharacterized, incl. Sterile alpha motif domain, and Stomagen: A0A194YL41, A0A1B6PD45, A0A1B6PEK3, A0A1Z5R3R2, A0A1Z5RJH7, A0A1Z5RNC0, C5WPD8_SORBI, C5WZF0_SORBI, C5XFD8_SORBI, C5XWU3_SORBI, C5XXU9_SORBI, C5XXV0_SORBI, C5YI50_SORBI, C5YP68_SORBI, C5Z6V2_SORBI, C5Z7N0_SORBI
Mostly uncharacterized, incl. Stomagen, and Sterile alpha motif domain: A0A194YL41, A0A1B6PD45, A0A1B6PEK3, A0A1Z5R3R2, A0A1Z5RNC0, C5WPD8_SORBI, C5WZF0_SORBI, C5XXV0_SORBI, C5YI50_SORBI, C5YP68_SORBI, C5Z6V2_SORBI
Mixed, incl. Stomagen, and Sterile alpha motif domain: A0A194YL41, A0A1B6PEK3, C5XXV0_SORBI, C5YI50_SORBI, C5YP68_SORBI
Mostly uncharacterized, incl. Pla a 1-like, and Aluminium activated malate transporter: A0A194YT28, A0A1B6PE87, A0A1B6QMD5, A0A1B6QN20, A0A1W0W2I2, A0A1Z5RCP6, A0A1Z5RJ14, A0A1Z5RJA5, A0A1Z5RK17, A0A1Z5S6R9, A0A1Z5S8Q3, A0A1Z5S8R4, C5X0B3_SORBI, C5XNK9_SORBI, C5XRI1_SORBI, C5XY50_SORBI, C5YKW9_SORBI
Mixed, incl. Terpene synthase, N-terminal domain, and Pla a 1-like: A0A1B6PE87, A0A1B6QN20, A0A1W0W2I2, A0A1Z5RJ14, A0A1Z5RJA5, A0A1Z5RK17, A0A1Z5S6R9, A0A1Z5S8Q3, C5X0B3_SORBI, C5XNK9_SORBI, C5XRI1_SORBI, C5YKW9_SORBI
Mixed, incl. Pla a 1-like, and F-box associated domain: A0A1Z5RK17, A0A1Z5S8Q3, C5X0B3_SORBI, C5XNK9_SORBI, C5XRI1_SORBI
Mixed, incl. Terpene synthase, N-terminal domain, and Response to photooxidative stress: A0A1B6PE87, A0A1W0W2I2, A0A1Z5RJ14, A0A1Z5RJA5, A0A1Z5S6R9
Mixed, incl. Aluminium activated malate transporter, and Oxygen-evolving enhancer protein 3: A0A194YT28, A0A1B6QMD5, A0A1Z5RCP6, A0A1Z5S8R4, C5XY50_SORBI
Mostly uncharacterized, incl. Remorin, C-terminal, and Armadillo/beta-catenin-like repeats: A0A194YS72, A0A1B6P9R0, A0A1B6QCA8, A0A1B6QHG7, A0A1B6QIC7, A0A1B6QNF5, A0A1B6QPU4, A0A1B6QQX4, A0A1W0VYX6, A0A1W0W4K9, A0A1Z5RAM0, A0A1Z5S4H9, A0A1Z5S9J4, C5WT70_SORBI, C5X212_SORBI, C5X2D0_SORBI, C5X5N5_SORBI, C5X6M6_SORBI, C5XII4_SORBI, C5XJJ3_SORBI, C5XMT7_SORBI, C5XRI2_SORBI, C5YD86_SORBI, C5YG53_SORBI, TPS1, C5YJH2_SORBI, C5YU44_SORBI, C5YYZ7_SORBI, C5Z2T9_SORBI, C5Z7U6_SORBI, Sb1717s002010
Mostly uncharacterized, incl. Remorin, C-terminal, and Alpha-zingiberene synthase activity: A0A194YS72, A0A1B6QCA8, A0A1B6QNF5, A0A1B6QPU4, A0A1B6QQX4, A0A1W0VYX6, A0A1W0W4K9, A0A1Z5S4H9, A0A1Z5S9J4, C5WT70_SORBI, C5X212_SORBI, C5X2D0_SORBI, C5X6M6_SORBI, C5XII4_SORBI, C5XJJ3_SORBI, C5XMT7_SORBI, C5XRI2_SORBI, C5YD86_SORBI, C5YG53_SORBI, TPS1, C5YJH2_SORBI, C5YU44_SORBI, C5YYZ7_SORBI, C5Z2T9_SORBI, C5Z7U6_SORBI
Mostly uncharacterized, incl. Protein NLP, PB1 domain, and Late embryogenesis abundant (LEA) group 1: A0A194YS72, A0A1B6QNF5, A0A1B6QPU4, A0A1W0VYX6, A0A1Z5S4H9, A0A1Z5S9J4, C5X212_SORBI, C5X2D0_SORBI, C5X6M6_SORBI, C5XII4_SORBI, C5XJJ3_SORBI, C5XMT7_SORBI, C5XRI2_SORBI, C5YG53_SORBI, C5YJH2_SORBI, C5YU44_SORBI, C5YYZ7_SORBI, C5Z2T9_SORBI, C5Z7U6_SORBI
Mixed, incl. Protein NLP, PB1 domain, and Protein of unknown function DUF2921: A0A194YS72, A0A1B6QPU4, A0A1W0VYX6, A0A1Z5S9J4, C5X212_SORBI, C5XII4_SORBI, C5XJJ3_SORBI, C5XMT7_SORBI, C5YG53_SORBI, C5Z2T9_SORBI
Mixed, incl. Protein of unknown function DUF2921, and F-box associated domain: A0A1W0VYX6, C5X212_SORBI, C5XII4_SORBI, C5XMT7_SORBI, C5Z2T9_SORBI
Mixed, incl. Late embryogenesis abundant (LEA) group 1 , and Regulation of DNA-templated transcription, initiation: A0A1Z5S4H9, C5X6M6_SORBI, C5YJH2_SORBI, C5YU44_SORBI, C5YYZ7_SORBI
Mixed, incl. Aluminium activated malate transporter, and Mediator of RNA polymerase II transcription subunit 33A/B: A0A1B6P9R0, A0A1B6QHG7, A0A1B6QIC7, C5X5N5_SORBI, Sb1717s002010
Mostly uncharacterized, incl. Rhamnogalacturonate lyase, and Extracellular matrix: A0A194YQT5, A0A1B6P6N3, A0A1B6PAI8, A0A1B6PJH9, A0A1B6PM63, A0A1B6PMS9, A0A1B6PPS7, A0A1B6PPT7, A0A1B6Q111, A0A1B6Q364, A0A1B6Q6X0, A0A1B6QHC4, A0A1B6QN98, A0A1B6QNQ2, A0A1B6QR90, A0A1W0VSU4, A0A1W0W0L9, A0A1W0W2M9, A0A1Z5R9X3, A0A1Z5RB56, A0A1Z5RHL7, A0A1Z5RIN3, A0A1Z5RJ62, A0A1Z5RKA3, A0A1Z5SAL8, A0A1Z5SB26, C5WN52_SORBI, C5X4L0_SORBI, C5XC84_SORBI, C5XFZ7_SORBI, C5XLQ4_SORBI, C5XTT0_SORBI, C5XVL3_SORBI, C5XWQ5_SORBI, C5XXC3_SORBI, C5XY84_SORBI, C5XZC7_SORBI, C5Y0F5_SORBI, C5Y2F8_SORBI, C5Y9D7_SORBI, C5YCG1_SORBI, C5YDE5_SORBI, C5YF70_SORBI, C5YFG3_SORBI, C5YG97_SORBI, C5YHM3_SORBI, C5YL77_SORBI, C5YN73_SORBI, C5YNB6_SORBI, C5YVL2_SORBI, C5Z2U2_SORBI, C5Z4H2_SORBI
Mostly uncharacterized, incl. Extracellular matrix, and Potassium channel tetramerisation-type BTB domain: A0A194YQT5, A0A1B6PAI8, A0A1B6PJH9, A0A1B6PM63, A0A1B6PMS9, A0A1B6Q111, A0A1B6Q364, A0A1B6Q6X0, A0A1B6QHC4, A0A1B6QN98, A0A1B6QNQ2, A0A1B6QR90, A0A1W0VSU4, A0A1W0W0L9, A0A1W0W2M9, A0A1Z5R9X3, A0A1Z5RB56, A0A1Z5RHL7, A0A1Z5RIN3, A0A1Z5RKA3, A0A1Z5SAL8, A0A1Z5SB26, C5WN52_SORBI, C5X4L0_SORBI, C5XC84_SORBI, C5XFZ7_SORBI, C5XLQ4_SORBI, C5XTT0_SORBI, C5XVL3_SORBI, C5XWQ5_SORBI, C5XXC3_SORBI, C5XY84_SORBI, C5XZC7_SORBI, C5Y0F5_SORBI, C5Y2F8_SORBI, C5Y9D7_SORBI, C5YDE5_SORBI, C5YF70_SORBI, C5YG97_SORBI, C5YHM3_SORBI, C5YN73_SORBI, C5YNB6_SORBI, C5Z2U2_SORBI
Mostly uncharacterized, incl. Potassium channel tetramerisation-type BTB domain, and Extracellular matrix: A0A194YQT5, A0A1B6PAI8, A0A1B6PM63, A0A1B6PMS9, A0A1B6Q111, A0A1B6Q364, A0A1B6Q6X0, A0A1B6QHC4, A0A1B6QN98, A0A1B6QR90, A0A1W0VSU4, A0A1W0W0L9, A0A1W0W2M9, A0A1Z5R9X3, A0A1Z5RB56, A0A1Z5RHL7, A0A1Z5RIN3, A0A1Z5RKA3, A0A1Z5SB26, C5WN52_SORBI, C5X4L0_SORBI, C5XC84_SORBI, C5XLQ4_SORBI, C5XTT0_SORBI, C5XVL3_SORBI, C5XXC3_SORBI, C5Y0F5_SORBI, C5Y2F8_SORBI, C5Y9D7_SORBI, C5YDE5_SORBI, C5YF70_SORBI, C5YG97_SORBI, C5YHM3_SORBI, C5YN73_SORBI, C5YNB6_SORBI, C5Z2U2_SORBI
Mixed, incl. Potassium channel tetramerisation-type BTB domain, and Lipid droplet: A0A194YQT5, A0A1B6PM63, A0A1B6PMS9, A0A1B6Q111, A0A1B6Q364, A0A1B6Q6X0, A0A1B6QR90, A0A1W0W0L9, A0A1W0W2M9, A0A1Z5RB56, A0A1Z5RHL7, A0A1Z5RIN3, A0A1Z5RKA3, A0A1Z5SB26, C5WN52_SORBI, C5XTT0_SORBI, C5XVL3_SORBI, C5XXC3_SORBI, C5Y0F5_SORBI, C5YDE5_SORBI, C5YG97_SORBI, C5YHM3_SORBI
Mixed, incl. Lipid droplet, and BTB/POZ domain: A0A194YQT5, A0A1B6PMS9, A0A1B6Q111, A0A1B6Q6X0, A0A1B6QR90, A0A1W0W2M9, A0A1Z5RHL7, A0A1Z5RIN3, A0A1Z5RKA3, A0A1Z5SB26, C5WN52_SORBI, C5XVL3_SORBI, C5Y0F5_SORBI, C5YDE5_SORBI, C5YG97_SORBI, C5YHM3_SORBI
